MapMan bin: RNA processing > mRNA silencing > miRNA pathway > AGO1-regulatory protein (SQN)
Species: Triticum turgidum
Database: MapMan bin assignment (PLAZA 5.0)
Identifier: 16.9.2.8
Parent bin: RNA processing > mRNA silencing > miRNA pathway

Genes assigned to this bin (3):
- TRITD6Av1G192450
- TRITD6Bv1G183480
- TRITD7Bv1G032380
